Amino Acid Metabolism in Knoellia flava TL1
Subsystem of EMBL GEMs Knoellia flava TL1, a genome-scale metabolic model of Knoellia flava TL1. It holds 3 reactions and 6 genes.
The model file names no subsystems; reactions are grouped by the subsystem or pathway that their identifiers have in BiGG, VMH, KEGG or MetaCyc, so a group may be only a fragment of its pathway.

reaction | equation | compartment | EC | gene rule | PMID
ALAD_L: L-alanine dehydrogenase | L-Alanine + H2O + NAD+ -> H+ + NADH + Ammonium + Pyruvate | cytosol | 1.4.1.1 | WP_035947540.1 or WP_052117413.1 | -
PLPS: Pyridoxal-5-phosphate synthase | Glyceraldehyde 3-phosphate + L-Glutamine + Alpha-D-Ribose 5-phosphate -> L-Glutamate + H+ + 3 H2O + Phosphate + Pyridoxal 5'-phosphate | cytosol | - | WP_035947558.1 and WP_035947565.1 | -
ORNTAC: Ornithine transacetylase | N2-Acetyl-L-ornithine + L-Glutamate <-> N-Acetyl-L-glutamate + Ornithine | cytosol | 2.3.1.35 | WP_035946015.1 or WP_084100192.1 | -